# Lipid metabolism > lipid trafficking > fatty acid transporter (ABCA)

Organism: Lonicera japonica
Source: MapMan bin assignment (PLAZA 5.0)

Genes assigned to this bin (1):
- Lj5C113T8

Identifier: 5.8.5
Parent bin: Lipid metabolism > lipid trafficking
